Clusters of the STRING functional association network
Organism: Methanothermococcus okinawensis IH1
Each line gives the genes, then the name.

AEH06669.1, AEH06670.1, AEH06671.1, AEH06672.1, AEH07445.1 -> Mixed, incl. Putative zinc- or iron-chelating domain, and DNA helicase activity
AEH06064.1, AEH06065.1, AEH06066.1, AEH06067.1, AEH06636.1, AEH06637.1, rgy, AEH06639.1, AEH06640.1, AEH06814.1, AEH06815.1 -> Mixed, incl. Zinc-finger, and Lon protease
rpoL, tbp, AEH06139.1, AEH06202.1, AEH06219.1, AEH06233.1, AEH06264.1, nusA, rpoA2, AEH06468.1, AEH06469.1, AEH06470.1, AEH06471.1, rpoH, tfe, tfb, AEH06941.1, AEH06971.1, rpoN, AEH06976.1, hel308, AEH07350.1 -> Transcription, DNA-templated, and Helicase superfamily c-terminal domain
AEH06636.1, AEH06637.1, rgy, AEH06639.1, AEH06640.1 -> Mixed, incl. Lon protease, and KaiC-like domain
rpoL, AEH06139.1, AEH06219.1, AEH06264.1, nusA, rpoA2, AEH06468.1, AEH06469.1, AEH06470.1, AEH06471.1, rpoH, AEH06941.1, AEH06971.1, rpoN, AEH06976.1 -> RNA polymerase
AEH06081.1, AEH06222.1, AEH06270.1, AEH06271.1, AEH06272.1, AEH06279.1, AEH06280.1, AEH06282.1, AEH06283.1, AEH06370.1, AEH06371.1, AEH07227.1, AEH07228.1, AEH07229.1, AEH07329.1, AEH07342.1, AEH07343.1, AEH07344.1, AEH07345.1, AEH07346.1, AEH07347.1 -> Mixed, incl. DNA modification, and Ribonuclease HepT-like
AEH06081.1, AEH06222.1, AEH06279.1, AEH06280.1, AEH06282.1, AEH06283.1, AEH06370.1, AEH06371.1, AEH07227.1, AEH07228.1, AEH07229.1, AEH07329.1 -> Mixed, incl. Core-binding (CB) domain, and ACT domain
AEH06279.1, AEH06280.1, AEH06282.1, AEH06283.1, AEH06370.1, AEH06371.1 -> Mixed, incl. Core-binding (CB) domain, and Ribbon-helix-helix
rpoL, AEH06219.1, rpoH, AEH06971.1, rpoN -> RNA polymerase
AEH06270.1, AEH07343.1, AEH07344.1, AEH07345.1, AEH07346.1, AEH07347.1 -> DNA modification, and Ribonuclease HepT-like
AEH07003.1, AEH07004.1, AEH07102.1, AEH07103.1, AEH07375.1, AEH07376.1 -> Mixed, incl. Ligase activity, forming carbon-sulfur bonds, and Taxis
AEH06091.1, AEH06235.1, AEH06236.1, AEH06332.1, AEH06333.1, AEH06436.1, AEH06437.1, AEH06438.1, AEH06439.1, AEH06440.1, AEH06441.1, AEH06442.1, AEH06443.1, AEH06444.1, AEH06445.1, AEH06446.1, AEH06447.1, AEH06448.1, AEH06449.1, AEH06450.1, AEH06451.1, AEH06452.1, AEH06453.1, AEH06454.1, AEH06455.1, AEH06456.1, AEH06457.1, AEH06458.1, AEH06580.1, AEH06581.1, AEH06582.1, AEH06952.1, AEH06953.1, AEH06954.1, AEH06955.1, AEH06956.1, AEH07319.1, AEH07320.1, AEH07321.1, AEH07322.1, AEH07323.1, AEH07324.1, AEH07325.1 -> Stage II sporulation protein M, and Transmembrane
AEH06436.1, AEH06437.1, AEH06438.1, AEH06439.1, AEH06440.1, AEH06441.1, AEH06442.1, AEH06443.1, AEH06444.1, AEH06445.1, AEH06446.1, AEH06447.1, AEH06448.1, AEH06449.1, AEH06450.1, AEH06451.1, AEH06452.1, AEH06453.1, AEH06454.1, AEH06455.1, AEH06456.1, AEH06457.1, AEH06458.1 -> Mixed, incl. Stage II sporulation protein M, and Yip1 domain
AEH06436.1, AEH06437.1, AEH06438.1, AEH06439.1, AEH06440.1, AEH06441.1, AEH06442.1, AEH06443.1, AEH06444.1, AEH06445.1, AEH06446.1, AEH06447.1, AEH06448.1 -> Mixed, incl. Stage II sporulation protein M, and Yip1 domain
AEH06440.1, AEH06441.1, AEH06442.1, AEH06443.1, AEH06444.1, AEH06445.1 -> Stage II sporulation protein M, and Transmembrane
AEH06449.1, AEH06450.1, AEH06451.1, AEH06452.1, AEH06453.1, AEH06454.1, AEH06455.1, AEH06456.1, AEH06457.1, AEH06458.1 -> Mixed, incl. Stage II sporulation protein M, and Heme binding
AEH06452.1, AEH06453.1, AEH06454.1, AEH06455.1, AEH06456.1 -> Stage II sporulation protein M, and Transmembrane
AEH06091.1, AEH06235.1, AEH06236.1, AEH06332.1, AEH06333.1, AEH06580.1, AEH06581.1, AEH06582.1, AEH06952.1, AEH06953.1, AEH06954.1, AEH06955.1, AEH06956.1, AEH07319.1, AEH07320.1, AEH07321.1, AEH07322.1, AEH07323.1, AEH07324.1, AEH07325.1 -> Mixed, incl. Class III signal peptide, and Domain of unknown function DUF2341
AEH06091.1, AEH06332.1, AEH06333.1, AEH06580.1, AEH06581.1, AEH06582.1, AEH07319.1, AEH07320.1, AEH07321.1, AEH07322.1, AEH07323.1, AEH07324.1, AEH07325.1 -> Mixed, incl. Class III signal peptide, and Domain of unknown function DUF2341
AEH07319.1, AEH07320.1, AEH07321.1, AEH07322.1, AEH07323.1, AEH07324.1 -> Mixed, incl. Domain of unknown function DUF2341, and Exosortase
AEH06091.1, AEH06332.1, AEH06333.1, AEH06580.1, AEH06581.1, AEH06582.1 -> Mixed, incl. Class III signal peptide, and Type IV leader peptidase family
AEH06952.1, AEH06953.1, AEH06954.1, AEH06955.1, AEH06956.1 -> Helix_turn_helix, Arsenical Resistance Operon Repressor, and Integral component of membrane
AEH07266.1, AEH07267.1, AEH07268.1, AEH07269.1, AEH07270.1, AEH07271.1 -> ATPase domain, and Glycosyl transferase, family 9
AEH07578.1, AEH07579.1, AEH07580.1, AEH07581.1, AEH07582.1, AEH07583.1 -> Mixed, incl. Pectin lyase fold, and S-layer protein
rpoA2, AEH06468.1, AEH06469.1, AEH06470.1, AEH06471.1 -> RNA polymerase Rpb1, domain 5, and Nucleoside binding
AEH07510.1, AEH07511.1, AEH07512.1, AEH07513.1, AEH07514.1 -> Transmembrane, and P-loop containing nucleoside triphosphate hydrolase
AEH06313.1, AEH06314.1, AEH06315.1, AEH06316.1, AEH06317.1, AEH06318.1 -> Mixed, incl. Extracellular region, and Coiled coil
AEH06352.1, AEH06353.1, AEH06354.1, AEH06355.1, AEH06356.1, AEH06357.1, AEH06358.1, AEH06359.1, AEH06360.1, AEH06361.1, AEH06362.1, AEH06363.1, AEH06364.1, AEH06365.1, AEH06366.1, AEH06367.1, AEH06368.1, AEH06369.1 -> Mostly uncharacterized, incl. Winged helix DNA-binding domain, and Double-strand break repair
AEH06358.1, AEH06359.1, AEH06360.1, AEH06361.1, AEH06362.1, AEH06363.1, AEH06364.1, AEH06365.1, AEH06366.1, AEH06367.1, AEH06368.1 -> Mostly uncharacterized, incl. Transmembrane
AEH06360.1, AEH06361.1, AEH06362.1, AEH06363.1, AEH06364.1 -> Uncharacterized
AEH06286.1, AEH06287.1, AEH06288.1, AEH06289.1, AEH06290.1, AEH06291.1, AEH06292.1, AEH06293.1, AEH06295.1, AEH06296.1, AEH06297.1, AEH06298.1, AEH06299.1, AEH06300.1, AEH06301.1, AEH06302.1, AEH06303.1, AEH06304.1, AEH06305.1, AEH06306.1, AEH06307.1, AEH06308.1, AEH06309.1, AEH06310.1, AEH06311.1, AEH06312.1 -> Mostly uncharacterized, incl. Domain of unknown function DUF2341, and Coiled coil
AEH06298.1, AEH06299.1, AEH06300.1, AEH06301.1, AEH06302.1, AEH06303.1, AEH06304.1, AEH06305.1, AEH06306.1, AEH06307.1, AEH06308.1, AEH06309.1, AEH06310.1, AEH06311.1, AEH06312.1 -> Mixed, incl. Domain of unknown function DUF2341, and Coiled coil
AEH06299.1, AEH06300.1, AEH06301.1, AEH06302.1, AEH06303.1, AEH06304.1, AEH06305.1, AEH06306.1, AEH06307.1, AEH06308.1 -> Mixed, incl. Coiled coil, and Transmembrane
AEH06302.1, AEH06303.1, AEH06304.1, AEH06305.1, AEH06307.1 -> Mixed, incl. Coiled coil
AEH06286.1, AEH06287.1, AEH06288.1, AEH06289.1, AEH06290.1, AEH06291.1, AEH06292.1, AEH06293.1, AEH06295.1, AEH06296.1, AEH06297.1 -> Mostly uncharacterized, incl. Winged helix DNA-binding domain superfamily
AEH06289.1, AEH06290.1, AEH06291.1, AEH06292.1, AEH06293.1, AEH06295.1 -> Uncharacterized
AEH06422.1, AEH06423.1, AEH06424.1, AEH06425.1, AEH06426.1 -> Transmembrane
tyrS, leuS, proS, aspS, hisS, valS, gatA, glyS, pheT, cysS, gatD, gatE, thrS, sepS, pheS, gltX, argS, dnaG, AEH07232.1, serS, ileS, gatB, topA, metG, AEH07541.1 -> Aminoacyl-tRNA biosynthesis
tyrS, leuS, proS, hisS, valS, pheT, cysS, thrS, sepS, pheS, gltX, argS, dnaG, serS, ileS, topA, metG, AEH07541.1 -> tRNA aminoacylation
tyrS, leuS, proS, hisS, valS, thrS, sepS, gltX, argS, serS, ileS, metG -> tRNA aminoacylation
